Pathway: Cobalamin transport and metabolism - Haliscomenobacter hydrossis
KEGG pathway hhy04980
Organism: Haliscomenobacter hydrossis (Prokaryotes > Bacteria > Bacteroidota > Haliscomenobacter)
The steps and any description are KEGG's general ones. This genome's genes are matched to them by orthology.
Class: Organismal Systems > Digestive system

[Interactions and regulation (reference wiring, genes placed by orthology)]
* Halhy_6380 [MMAB] activates Cob(II)alamin by binding.
* Cobamide coenzyme activates Halhy_3506 [MUT]/Halhy_1349 [MUT].
* Cobamide coenzyme binds Halhy_2425 [MMAA].
* Halhy_2425 [MMAA] binds Halhy_3506 [MUT]/Halhy_1349 [MUT].

[Genes]
* Halhy_6380: ATP/cobalamin adenosyltransferase [K00798; EC 2.5.1.17]
* Halhy_2425: LAO/AO transport system ATPase [K07588; EC 3.6.5.-]
* Halhy_3506: methylmalonyl-CoA mutase, large subunit [K01847; EC 5.4.99.2]
* Halhy_1349: Methylmalonyl-CoA mutase [K01847; EC 5.4.99.2]
* Halhy_2098: methionine synthase [K00548; EC 2.1.1.13]
